Murein Biosynthesis in Flavobacterium gelidilacus DSM 15343
Subsystem of EMBL GEMs Flavobacterium gelidilacus DSM 15343, a genome-scale metabolic model of Flavobacterium gelidilacus DSM 15343. It holds 9 reactions and 5 genes.
The model file names no subsystems; reactions are grouped by the subsystem or pathway that their identifiers have in BiGG, VMH, KEGG or MetaCyc, so a group may be only a fragment of its pathway.

- H2O + Two linked disacharide tetrapeptide murein units (uncrosslinked, middle of chain) → D-Alanine + Two linked disacharide tetrapeptide and tripeptide murein units (uncrosslinked, middle of chain) in the periplasm. Murein L,D-carboxypeptidase (murein4p4p) (periplasm) (EC 3.4.17.13), no gene assigned.
- 2 Undecaprenyl-diphospho-N-acetylmuramoyl-(N-acetylglucosamine)-L-ala-D-glu-meso-2,6-diaminopimeloyl-D-ala-D-ala [cytosol] → 2 H+ [cytosol] + 2 Undecaprenyl diphosphate [cytosol] + Two linked disacharide pentapeptide murein units (uncrosslinked, middle of chain) [periplasm]. Murein polymerizing transglycosylase, encoded by WP_026716610.1 or WP_026717693.1 or WP_026718294.1 or WP_084518941.1.
- Two linked disacharide pentapeptide murein units (uncrosslinked, middle of chain) → D-Alanine + Two disacharide linked murein units, pentapeptide crosslinked tetrapeptide (A2pm->D-ala) (middle of chain) in the periplasm. Murein crosslinking transpeptidase 1A:(A2pm->D-ala) (periplasm), encoded by WP_026717396.1.
- H2O + Two disacharide linked murein units, pentapeptide crosslinked tetrapeptide (A2pm->D-ala) (middle of chain) → D-Alanine + Two disacharide linked murein units, tetrapeptide corsslinked tetrapeptide (A2pm->D-ala) (middle of chain) in the periplasm. Murein D,D-carboxypeptidase (murein5px4p) (periplasm) (EC 3.4.16.4), no gene assigned.
- Two linked disacharide pentapeptide murein units (uncrosslinked, middle of chain) → D-Alanyl-D-alanine + Two disacharide linked murein units, pentapeptide corsslinked tripeptide (A2pm->A2pm) (middle of chain) in the periplasm. Murein crosslinking transpeptidase 1B:(A2pm->A2pm) (periplasm), encoded by WP_026717396.1.
- H2O + Two disacharide linked murein units, pentapeptide corsslinked tripeptide (A2pm->A2pm) (middle of chain) → D-Alanyl-D-alanine + Two disacharide linked murein units, tripeptide crosslinked tripeptide (A2pm->A2pm) (middle of chain) in the periplasm. Murein L,D-carboxypeptidase (murein5px3p) (periplasm) (EC 3.4.17.13), no gene assigned.
- Undecaprenyl-diphospho-N-acetylmuramoyl-(N-acetylglucosamine)-L-ala-D-glu-meso-2,6-diaminopimeloyl-D-ala-D-ala [cytosol] + Two linked disacharide pentapeptide murein units (uncrosslinked, middle of chain) [periplasm] → H+ [cytosol] + Undecaprenyl diphosphate [cytosol] + Three linked disacharide pentapeptide murein units (uncrosslinked, middle of chain) [periplasm]. Murein polymerizing transglycosylase 2 (three linked units), encoded by WP_084518941.1.
- Three linked disacharide pentapeptide murein units (uncrosslinked, middle of chain) → 2 D-Alanine + Three disacharide linked murein units (pentapeptide crosslinked tetrapeptide (A2pm->D-ala) tetrapeptide corsslinked tetrapeptide (A2pm->D-ala)) (middle of chain) in the periplasm. Murein crosslinking transpeptidase 1A:(A2pm->D-ala) (periplasm), encoded by WP_026717396.1.
- H2O + Three disacharide linked murein units (pentapeptide crosslinked tetrapeptide (A2pm->D-ala) tetrapeptide corsslinked tetrapeptide (A2pm->D-ala)) (middle of chain) → D-Alanine + Three disacharide linked murein units (tetrapeptide crosslinked tetrapeptide (A2pm->D-ala) & tetrapeptide corsslinked tetrapeptide (A2pm->D-ala)) (middle of chain) in the periplasm. Murein D,D-carboxypeptidase (murein5px4px4p) (periplasm) (EC 3.4.16.4), no gene assigned.